Pathway: Lysine degradation - Halorhabdus tiamatea
KEGG pathway hti00310
Organism: Halorhabdus tiamatea (Prokaryotes > Archaea > Methanobacteriota > Halorhabdus)
Derived from the reference map by orthology, which does not show that the pathway is active here.
Only part of this genome's gene assignments is listed here.
Class: Metabolism > Amino acid metabolism

Reactions:
* Acetoacetyl-CoA => Acetyl-CoA. 2 Acetyl-CoA <=> CoA + Acetoacetyl-CoA (R00238, EC 2.3.1.9). Catalysed by acetyl-CoA C-acetyltransferase: HTIA_0344.
